# Benzoate degradation - Vibrio syngnathi
KEGG pathway vsy00362
Organism: Vibrio syngnathi (Prokaryotes > Bacteria > other Gammaproteobacteria > Vibrio)
Genes are placed on KEGG's reference pathway by orthology. The organism may not use every step.
Class: Metabolism > Xenobiotics biodegradation and metabolism

Reactions:
  Cyclohexane-1-carboxylate => trans-4-Hydroxycyclohexanecarboxylate. Cyclohexane-1-carboxylate + 2 Reduced ferredoxin + Oxygen + 2 H+ <=> trans-4-Hydroxycyclohexanecarboxylate + 2 Oxidized ferredoxin + H2O (R13327, EC 1.14.15.40). Catalysed by ferredoxin, 2Fe-2S: fdx (K08M4_23810).
  3-Oxoadipyl-CoA => Succinyl-CoA + Acetyl-CoA. Succinyl-CoA + Acetyl-CoA <=> CoA + 3-Oxoadipyl-CoA (R00829, EC 2.3.1.16). Catalysed by acetyl-CoA acyltransferase: fadA (K08M4_00150), fadI (K08M4_08680).
  Parapyruvate => Pyruvate. Parapyruvate <=> 2 Pyruvate (R00008, EC 4.1.3.17). Catalysed by 4-hydroxy-4-methyl-2-oxoglutarate aldolase: proA_2 (K08M4_14170).
  3-Hydroxypimeloyl-CoA => 3-Oxopimeloyl-CoA. 3-Hydroxypimeloyl-CoA + NAD+ <=> 3-Oxopimeloyl-CoA + NADH + H+ (R05305, EC 1.1.1.35). Catalysed by 3-hydroxyacyl-CoA dehydrogenase / enoyl-CoA hydratase / 3-hydroxybutyryl-CoA epimerase: fadJ (K08M4_08690); 3-hydroxyacyl-CoA dehydrogenase / enoyl-CoA hydratase / 3-hydroxybutyryl-CoA epimerase / enoyl-CoA isomerase: fadB (K08M4_00160).
  3-Oxopimeloyl-CoA => Glutaryl-CoA. 3-Oxopimeloyl-CoA + CoA <=> Glutaryl-CoA + Acetyl-CoA (R05586, EC 2.3.1.16). Catalysed by acetyl-CoA acyltransferase: fadA, fadI.
  Crotonoyl-CoA => (S)-3-Hydroxybutanoyl-CoA. (S)-3-Hydroxybutanoyl-CoA <=> Crotonoyl-CoA + H2O (R03026, EC 4.2.1.17). Catalysed by 3-hydroxyacyl-CoA dehydrogenase / enoyl-CoA hydratase / 3-hydroxybutyryl-CoA epimerase: fadJ; 3-hydroxyacyl-CoA dehydrogenase / enoyl-CoA hydratase / 3-hydroxybutyryl-CoA epimerase / enoyl-CoA isomerase: fadB.
  Acetoacetyl-CoA => Acetyl-CoA. 2 Acetyl-CoA <=> CoA + Acetoacetyl-CoA (R00238, EC 2.3.1.16). Catalysed by acetyl-CoA acyltransferase: fadA, fadI.
  Glutaconyl-1-CoA => Crotonoyl-CoA. Glutaconyl-1-CoA <=> Crotonoyl-CoA + CO2 (R03028, EC 1.3.8.6, 7.2.4.5). Catalysed by carboxybiotin decarboxylase: gcdB (K08M4_05350).
  4-Carboxy-4-hydroxy-2-oxoadipate <=> Oxaloacetate + Pyruvate (R00350, EC 4.1.3.17). Catalysed by 4-hydroxy-4-methyl-2-oxoglutarate aldolase: proA_2.
